Amino acid metabolism > biosynthesis > aspartate family > aspartate-derived amino acids > lysine > diaminopimelate epimerase
Panicum hallii, MapMan bin assignment (PLAZA 5.0)

Identifier: 4.1.2.2.3.4
Parent bin: Amino acid metabolism > biosynthesis > aspartate family > aspartate-derived amino acids > lysine

Genes assigned to this bin (1):
- Pahal.3G465200
